A KEGG organism pathway
Organism: Corynebacterium cystitidis (Prokaryotes > Bacteria > Actinomycetota > Corynebacterium)
The steps and any description are KEGG's general ones. This genome's genes are matched to them by orthology.

## Reaction sequence 1
1) Pyruvate => (S)-2-Acetolactate. (S)-2-Acetolactate + CO2 <=> 2 Pyruvate (R00226, EC 2.2.1.6). Catalysed by acetolactate synthase I/II/III large subunit: ilvB (SAMEA4530656_1304); acetolactate synthase I/III small subunit: ilvH (SAMEA4530656_1303).
2) (S)-2-Acetolactate <=> 3-Hydroxy-3-methyl-2-oxobutanoic acid (R05071, EC 1.1.1.86). Catalysed by ketol-acid reductoisomerase: ilvC (SAMEA4530656_1302).
3) 3-Hydroxy-3-methyl-2-oxobutanoic acid <=> (R)-2,3-Dihydroxy-3-methylbutanoate. (R)-2,3-Dihydroxy-3-methylbutanoate + NADP+ <=> 3-Hydroxy-3-methyl-2-oxobutanoic acid + NADPH + H+ (R04440, EC 1.1.1.86). Catalysed by ketol-acid reductoisomerase: ilvC.
- Alternative to steps 2-3: (S)-2-Acetolactate => (R)-2,3-Dihydroxy-3-methylbutanoate. (R)-2,3-Dihydroxy-3-methylbutanoate + NADP+ <=> (S)-2-Acetolactate + NADPH + H+ (R04439, EC 1.1.1.86). Catalysed by ketol-acid reductoisomerase: ilvC.
4) (R)-2,3-Dihydroxy-3-methylbutanoate => 3-Methyl-2-oxobutanoic acid. (R)-2,3-Dihydroxy-3-methylbutanoate <=> 3-Methyl-2-oxobutanoic acid + H2O (R04441, EC 4.2.1.9). Catalysed by dihydroxy-acid dehydratase: ilvD (SAMEA4530656_1307).
5) 3-Methyl-2-oxobutanoic acid => L-Valine. L-Valine + 2-Oxoglutarate <=> 3-Methyl-2-oxobutanoic acid + L-Glutamate (R01214, EC 2.6.1.42). Catalysed by branched-chain amino acid aminotransferase: ilvE_2 (SAMEA4530656_0695).
6) New starting compound: 2-Oxobutanoate => (S)-2-Aceto-2-hydroxybutanoate. Pyruvate + 2-Oxobutanoate <=> (S)-2-Aceto-2-hydroxybutanoate + CO2 (R08648, EC 2.2.1.6). Catalysed by acetolactate synthase I/II/III large subunit: ilvB; acetolactate synthase I/III small subunit: ilvH.
7) (S)-2-Aceto-2-hydroxybutanoate <=> (R)-3-Hydroxy-3-methyl-2-oxopentanoate (R05069, EC 1.1.1.86). Catalysed by ketol-acid reductoisomerase: ilvC.
8) (R)-3-Hydroxy-3-methyl-2-oxopentanoate <=> (R)-2,3-Dihydroxy-3-methylpentanoate. (R)-2,3-Dihydroxy-3-methylpentanoate + NADP+ <=> (R)-3-Hydroxy-3-methyl-2-oxopentanoate + NADPH + H+ (R05068, EC 1.1.1.86). Catalysed by ketol-acid reductoisomerase: ilvC.
9) (R)-2,3-Dihydroxy-3-methylpentanoate => (S)-3-Methyl-2-oxopentanoic acid. (R)-2,3-Dihydroxy-3-methylpentanoate <=> (S)-3-Methyl-2-oxopentanoic acid + H2O (R05070, EC 4.2.1.9). Catalysed by dihydroxy-acid dehydratase: ilvD.
10) (S)-3-Methyl-2-oxopentanoic acid => L-Isoleucine. L-Isoleucine + 2-Oxoglutarate <=> (S)-3-Methyl-2-oxopentanoic acid + L-Glutamate (R02199, EC 2.6.1.42). Catalysed by branched-chain amino acid aminotransferase: ilvE_2.

## Reaction sequence 2
1) 3-Methyl-2-oxobutanoic acid + Acetyl-CoA => alpha-Isopropylmalate. alpha-Isopropylmalate + CoA <=> Acetyl-CoA + 3-Methyl-2-oxobutanoic acid + H2O (R01213, EC 2.3.3.13). Catalysed by 2-isopropylmalate synthase: leuA (SAMEA4530656_2343).
2) alpha-Isopropylmalate <=> (2R,3S)-3-Isopropylmalate. alpha-Isopropylmalate <=> 2-Isopropylmaleate + H2O (R03968, EC 4.2.1.33). Catalysed by 3-isopropylmalate/(R)-2-methylmalate dehydratase large subunit: leuC (SAMEA4530656_1242); 3-isopropylmalate/(R)-2-methylmalate dehydratase small subunit: leuD (SAMEA4530656_1241). Then: (2R,3S)-3-Isopropylmalate <=> 2-Isopropylmaleate + H2O (R04001, EC 4.2.1.33). Catalysed by 3-isopropylmalate/(R)-2-methylmalate dehydratase large subunit: leuC; 3-isopropylmalate/(R)-2-methylmalate dehydratase small subunit: leuD.
3) (2R,3S)-3-Isopropylmalate => 4-Methyl-2-oxopentanoate. (2R,3S)-3-Isopropylmalate + NAD+ <=> (2S)-2-Isopropyl-3-oxosuccinate + NADH + H+ (R04426, EC 1.1.1.85). Catalysed by 3-isopropylmalate dehydrogenase: leuB (SAMEA4530656_1297). Then: 4-Methyl-2-oxopentanoate + CO2 <=> (2S)-2-Isopropyl-3-oxosuccinate (R01652). Non-enzymatic.

## Reaction sequence 3 (genes listed for only part of it)
1) Pyruvate => (R)-2-Methylmalate. Reaction R07399. No gene is listed for this step.
2) (R)-2-Methylmalate => 2-Methylmaleate. (R)-2-Methylmalate <=> 2-Methylmaleate + H2O (R03896, EC 4.2.1.35). Catalysed by 3-isopropylmalate/(R)-2-methylmalate dehydratase large subunit: leuC; 3-isopropylmalate/(R)-2-methylmalate dehydratase small subunit: leuD.
3) 2-Methylmaleate => D-erythro-3-Methylmalate. 2-Methylmaleate + H2O <=> D-erythro-3-Methylmalate (R03898, EC 4.2.1.35). Catalysed by 3-isopropylmalate/(R)-2-methylmalate dehydratase large subunit: leuC; 3-isopropylmalate/(R)-2-methylmalate dehydratase small subunit: leuD.
4) D-erythro-3-Methylmalate => 2-Oxobutanoate. 2-Oxobutanoate + CO2 + NADH + H+ <=> D-erythro-3-Methylmalate + NAD+ (R00994, EC 1.1.1.85). Catalysed by 3-isopropylmalate dehydrogenase: leuB.

## Further reactions
- L-Threonine => 2-Oxobutanoate. L-Threonine <=> 2-Oxobutanoate + Ammonia (R00996, EC 4.3.1.19). Catalysed by threonine dehydratase: ilvA (SAMEA4530656_0761).
- 3-Methyl-2-oxobutanoic acid <=> L-Valine. L-Valine + Pyruvate <=> 3-Methyl-2-oxobutanoic acid + L-Alanine (R01215, EC 2.6.1.66). Catalysed by alanine-synthesizing transaminase: alaT (SAMEA4530656_2896).
- L-Leucine <=> 4-Methyl-2-oxopentanoate. L-Leucine + 2-Oxoglutarate <=> 4-Methyl-2-oxopentanoate + L-Glutamate (R01090, EC 2.6.1.42). Catalysed by branched-chain amino acid aminotransferase: ilvE_2.

This pathway is Valine, leucine and isoleucine biosynthesis - Corynebacterium cystitidis.
KEGG pathway ccys00290
Class: Metabolism > Amino acid metabolism

## Modules complete in this genome
- Valine/isoleucine biosynthesis, pyruvate => valine / 2-oxobutanoate => isoleucine (M00019)
- Isoleucine biosynthesis, threonine => 2-oxobutanoate => isoleucine (M00570)
- Leucine biosynthesis, 2-oxoisovalerate => 2-oxoisocaproate (M00432)
